Cobalamin transport and metabolism - Halobacillus naozhouensis
KEGG pathway hnz04980
Organism: Halobacillus naozhouensis (Prokaryotes > Bacteria > Bacilli > Halobacillus)
The steps and any description are KEGG's general ones. This genome's genes are matched to them by orthology.
Class: Organismal Systems > Digestive system

[Interactions and regulation (reference wiring, genes placed by orthology)]
- P9989_05970 [MMAB]/P9989_20730 [MMAB] activates Cob(II)alamin by binding.
- Cobamide coenzyme binds meaB.

[Genes]
- P9989_05970: cob(I)yrinic acid a,c-diamide adenosyltransferase [K00798; EC 2.5.1.17]
- P9989_20730: cob(I)yrinic acid a,c-diamide adenosyltransferase [K00798; EC 2.5.1.17]
- meaB (P9989_18865): methylmalonyl Co-A mutase-associated GTPase MeaB [K07588; EC 3.6.5.-]
- metH (P9989_03170): methionine synthase [K00548; EC 2.1.1.13]
